RNA polymerase - Glutamicibacter mishrai
KEGG pathway gmi03020
Organism: Glutamicibacter mishrai (Prokaryotes > Bacteria > Actinomycetota > Glutamicibacter)
The steps and any description are KEGG's general ones. This genome's genes are matched to them by orthology.
Only part of this genome's gene assignments is listed here.
Class: Genetic Information Processing > Transcription

Genes:
* NMP99_11965: DNA-directed RNA polymerase subunit alpha [K03040; EC 2.7.7.6]
* NMP99_12150: DNA-directed RNA polymerase subunit beta [K03043; EC 2.7.7.6]
* NMP99_12145: DNA-directed RNA polymerase subunit beta' [K03046; EC 2.7.7.6]
* rpoZ (NMP99_08805): DNA-directed RNA polymerase subunit omega [K03060; EC 2.7.7.6]
